# Arthrobacter sp. PAMC25284

Carbohydrate-active enzymes of this genome, by CAZy family (locus or protein name [GenBank protein]).
Taxonomy ID: 2861279
Lineage: cellular organisms; Bacteria; Bacillati; Actinomycetota; Actinomycetes; Micrococcales; Micrococcaceae; Arthrobacter; unclassified Arthrobacter
Glycoside Hydrolases (GH) in 42 proteins; GlycosylTransferases (GT) in 46 proteins; Carbohydrate Esterases (CE) in 3 proteins; Carbohydrate-Binding Modules (CBM) in 6 proteins

GH1
  KY499_15535 [QYF89473.1]
  KY499_14120 [QYF89248.1]
  KY499_12605 [QYF89012.1]
GH4
  KY499_15840 [QYF89524.1]
GH5+CBM2
  KY499_09440 (fragment) [QYF91433.1]
GH13
  KY499_09795 [QYF88563.1]
  KY499_15790 (TreY) [QYF89516.1]
  KY499_09020 (TreS) [QYF88438.1]
  KY499_09025 [QYF91427.1]
  KY499_15290 [QYF89432.1]
  KY499_12195 [QYF88944.1]
GH15
  KY499_14130 [QYF89250.1]
  KY499_03240 [QYF90356.1]
  KY499_12755 [QYF89032.1]
  KY499_08505 [QYF91199.1]
GH18+CBM5+CBM5
  KY499_08480 [QYF91420.1]
GH25
  KY499_17010 [QYF89700.1]
GH32
  KY499_14895 [QYF89367.1]
GH33
  KY499_13980 [QYF89227.1]
  KY499_10460 [QYF88670.1]
GH36
  KY499_12725 [QYF89026.1]
GH38
  KY499_08555 [QYF91207.1]
GH53
  KY499_13055 (fragment) [QYF89080.1]
  KY499_13045 [QYF89079.1]
  KY499_13050 (fragment) [QYF91486.1]
GH65
  KY499_10765 [QYF88716.1]
  KY499_10675 [QYF88701.1]
GH76
  KY499_09890 [QYF88578.1]
GH77
  KY499_02740 (MalQ) [QYF90269.1]
GH79
  KY499_00455 [QYF89917.1]
GH128
  KY499_03255 [QYF90359.1]
  KY499_00325 [QYF91287.1]
  KY499_00215 [QYF89883.1]
GH176
  KY499_09910 [QYF88582.1]
GH184
  KY499_16380 [QYF89611.1]
GHnc
  KY499_01250 [QYF91305.1]
  KY499_09635 [QYF88535.1]
  KY499_06710 [QYF90915.1]
  KY499_12750 [QYF89031.1]
GT1
  KY499_13320 [QYF91496.1]
GT2
  KY499_00035 [QYF91283.1]
  KY499_16950 (fragment) [QYF89690.1]
  KY499_06590 [QYF90893.1]
  KY499_13160 [QYF91489.1]
  KY499_13155 [QYF89096.1]
  KY499_02920 [QYF90300.1]
  KY499_09640 [QYF88536.1]
  KY499_13060 (fragment) [QYF89081.1]
  KY499_16955 [QYF89691.1]
  KY499_11845 [QYF88891.1]
  KY499_16945 (fragment) [QYF89689.1]
  KY499_16970 [QYF89694.1]
  KY499_00200 [QYF89880.1]
  KY499_17485 [QYF89778.1]
  KY499_13145 [QYF89094.1]
  KY499_13065 (fragment) [QYF89082.1]
  KY499_16965 [QYF89693.1]
  KY499_08475 [QYF91196.1]
GT2+GT4
  KY499_00225 [QYF89885.1]
GT4
  KY499_13315 [QYF89120.1]
  KY499_01810 [QYF90132.1]
  KY499_00300 [QYF89897.1]
  KY499_13310 [QYF89119.1]
  KY499_06100 [QYF90815.1]
  KY499_15830 (MshA) [QYF89522.1]
  KY499_07420 [QYF91024.1]
  KY499_00160 [QYF89873.1]
  KY499_06580 [QYF90891.1]
  KY499_06630 [QYF90901.1]
  KY499_00240 [QYF89888.1]
  KY499_01540 (fragment) [QYF90084.1]
  KY499_00165 [QYF89874.1]
GT20
  KY499_08955 [QYF91279.1]
GT26
  KY499_17480 [QYF89777.1]
GT28
  KY499_04945 [QYF90635.1]
GT39
  KY499_06745 [QYF91392.1]
GT51
  KY499_14200 [QYF89261.1]
GT87
  KY499_15245 [QYF89425.1]
GT119
  KY499_04950 (FtsW) [QYF90636.1]
  KY499_11795 [QYF88884.1]
GTnc
  KY499_06790 [QYF90926.1]
  KY499_10690 [QYF88704.1]
  KY499_00195 [QYF89879.1]
  KY499_00305 [QYF89898.1]
CE9
  KY499_13935 (NagA) [QYF91510.1]
  KY499_13655 (NagA) [QYF89170.1]
CE14
  KY499_06965 (McA) [QYF90953.1]
CBM48+GH13
  KY499_15795 (TreZ) [QYF89517.1]
  KY499_15785 (GlgX) [QYF89515.1]
  KY499_11725 (GlgX) [QYF88873.1]
CBM50
  KY499_16835 [QYF89674.1]